# RNA biosynthesis > organelle machinery > RNA polymerase activities > plastid-encoded RNA polymerase (PEP) complex > regulatory co-factor components > component TAC15

Organism: Zostera marina
Source: MapMan bin assignment (PLAZA 5.0)

Genes assigned to this bin (1):
- Zosma05g31360

Identifier: 15.6.1.2.3.5
Parent bin: RNA biosynthesis > organelle machinery > RNA polymerase activities > plastid-encoded RNA polymerase (PEP) complex > regulatory co-factor components
